Organism: Setaria viridis
Source: MapMan bin assignment (PLAZA 5.0)

Subunit alpha (1):
LOC117845435

Subunit beta (2):
LOC117856181, LOC117858896

MapMan bin: Protein modification > lipidation > Cys-linked prenylation > type-I protein prenyltransferase heterodimer
Identifier: 18.3.2.1
Parent bin: Protein modification > lipidation > Cys-linked prenylation
Child terms with annotated genes: Protein modification > lipidation > Cys-linked prenylation > type-I protein prenyltransferase heterodimer > subunit alpha (1); Protein modification > lipidation > Cys-linked prenylation > type-I protein prenyltransferase heterodimer > subunit beta (2)
